Novobiocin biosynthesis - Dactylosporangium fulvum
KEGG pathway dfu00401
Organism: Dactylosporangium fulvum (Prokaryotes > Bacteria > Actinomycetota > Dactylosporangium)
Projected from a reference pathway through KEGG orthologs, so not all of it need apply to this organism.
Class: Metabolism > Biosynthesis of other secondary metabolites

[Reactions]
* L-Tyrosine <=> 3-(4-Hydroxyphenyl)pyruvate. L-Tyrosine + 2-Oxoglutarate <=> 3-(4-Hydroxyphenyl)pyruvate + L-Glutamate (R00734, EC 2.6.1.1, 2.6.1.9). Catalysed by aspartate aminotransferase: Dfulv_32930, Dfulv_34685; histidinol-phosphate aminotransferase: hisC (Dfulv_01475), Dfulv_14585, Dfulv_38800, cobC (Dfulv_41140).
* Chlorobiocic acid + dTDP-5-dimethyl-L-lyxose => Novclobiocin 105. Chlorobiocic acid + dTDP-5-dimethyl-L-lyxose <=> Novclobiocin 105 + dTDP (R06773). Catalysed by L-demethylnoviosyl transferase: Dfulv_30410.
* Novobiocic acid + dTDP-5-dimethyl-L-lyxose => Demethyldecarbamoylnovobiocin. Novobiocic acid + dTDP-5-dimethyl-L-lyxose <=> Demethyldecarbamoylnovobiocin + dTDP (R06770, EC 2.4.1.302). Catalysed by L-demethylnoviosyl transferase: Dfulv_30410.
* Prephenate => 3-(4-Hydroxyphenyl)pyruvate. Prephenate + NAD+ <=> 3-(4-Hydroxyphenyl)pyruvate + CO2 + NADH + H+ (R01728, EC 1.3.1.12). Catalysed by prephenate dehydrogenase: Dfulv_45915.
* Coumermic acid + dTDP-5-dimethyl-L-lyxose => Coumermycin D. Coumermic acid + 2 dTDP-5-dimethyl-L-lyxose + 2 S-Adenosyl-L-methionine <=> Coumermycin D + 2 dTDP + 2 S-Adenosyl-L-homocysteine (R06767). Catalysed by L-demethylnoviosyl transferase: Dfulv_30410.
